# CXADR
Organism: Sus scrofa

Ligands in cell-cell communication lists:
CXADR: listed by ConnectomeDB2025; inferred from the human pair; PMID 10814828
JAML: listed by ConnectomeDB2025; inferred from the human pair; PMID 15800062